Chromatin organisation > post-translational histone modification > histone deacetylation > HD1 histone deacetylase family > class-I histone deacetylase activities > SNL-HDA19 histone deacetylase complex > associated component SAP18
Triticum turgidum, MapMan bin assignment (PLAZA 5.0)

Identifier: 12.3.2.1.1.2.3
Parent bin: Chromatin organisation > post-translational histone modification > histone deacetylation > HD1 histone deacetylase family > class-I histone deacetylase activities > SNL-HDA19 histone deacetylase complex

Genes assigned to this bin (2):
- TRITD6Av1G015780
- TRITD6Bv1G022530
